Estradiol 17-beta-dehydrogenase 1 (3 beta-hydroxysteroid dehydrogenase dhs-16, dhs-16, UniProt O16881)

Organism: Caenorhabditis elegans
EC: 1.1.1.-

Function
3 beta-hydroxysteroid dehydrogenase that converts 3 beta-hydroxysteroids to 3-ketosteroids, an essential step in the production of Delta(7)-dafachronic acid from cholesterol. Dafachronic acids bind directly to the nuclear hormone receptor (NHR) daf-12, suppressing dauer formation and inducing reproductive growth. Required for longevity in the absence of the germline.

Reactions catalysed
Estradiol + NADP <=> Estrone + NADPH
Estrone + NADPH + Hydrogen Ion <=> Estradiol + NADP
16a-Hydroxyestrone + NADH + Hydrogen Ion <=> Estriol + NAD